LPS core biosynthesis in Leptospirillum ferrooxidans C2-3

Class: Bacterial outer membrane biogenesis. Proteins placed by automatic annotation (unreviewed entries).

Member: lipid IVA 3-deoxy-D-manno-octulosonic acid transferase (EC 2.4.99.12). Genes: LFE_1445 (I0IPC9)
  lipid IVA (E. coli) + CMP-3-deoxy-beta-D-manno-octulosonate = alpha-Kdo-(2->6)-lipid IVA (E. coli) + CMP + H(+) [RHEA:28066]
